Pathway: Base excision repair - Marilutibacter maris
KEGG pathway lmb03410
Organism: Marilutibacter maris (Prokaryotes > Bacteria > other Gammaproteobacteria > Marilutibacter)
Genes are placed on KEGG's reference pathway by orthology. The organism may not use every step.
Class: Genetic Information Processing > Replication and repair

Base excision repair (BER) is the predominant DNA damage repair pathway for the processing of small base lesions, derived from oxidation and alkylation damages. BER is normally defined as DNA repair initiated by lesion-specific DNA glycosylases and completed by either of the two sub-pathways: short-patch BER where only one nucleotide is replaced and long-patch BER where 2-13 nucleotides are replaced. Each sub-pathway of BER relies on the formation of protein complexes that assemble at the site of the DNA lesion and facilitate repair in a coordinated fashion. This process of complex formation appears to provide an increase in specificity and efficiency to the BER pathway, thereby facilitating the maintenance of genome integrity by preventing the accumulation of highly toxic repair intermediates.

## Genes
C9I47_0177: exodeoxyribonuclease III [K01142; EC 3.1.11.2]
C9I47_0218: 5-hydroxymethyluracil DNA glycosylase [K10563; EC 3.2.2.23, 4.2.99.18]
C9I47_0346: uracil-DNA glycosylase [K03648; EC 3.2.2.27]
C9I47_0819: DNA-3-methyladenine glycosylase [K01246; EC 3.2.2.20]
C9I47_1027: DNA glycosylase [K03575; EC 3.2.2.31]
C9I47_1167: endonuclease III [K10773; EC 3.2.2.-, 4.2.99.18]
C9I47_1344: hypothetical protein [K03649; EC 3.2.2.28]
C9I47_1448: NAD-dependent DNA ligase LigA [K01972; EC 6.5.1.2]
C9I47_1539: ssDNA exonuclease RecJ [K07462; EC 3.1.-.-]
C9I47_2112: DNA-3-methyladenine glycosylase [K01247; EC 3.2.2.21]
C9I47_2248: DNA-3-methyladenine glycosylase 2 family protein [K13529; EC 3.2.2.21]
C9I47_3073: DNA-(apurinic or apyrimidinic site) lyase [K01142; EC 3.1.11.2]
C9I47_3114: DNA polymerase I [K02335; EC 2.7.7.7]
